# Cationic antimicrobial peptide (CAMP) resistance - Streptomyces aureoverticillatus
KEGG pathway saov01503
Organism: Streptomyces aureoverticillatus (Prokaryotes > Bacteria > Actinomycetota > Streptomyces)
The steps and any description are KEGG's general ones. This genome's genes are matched to them by orthology.
Class: Human Diseases > Drug resistance: antimicrobial

Cationic antimicrobial peptides (CAMPs) play an important role in host defense against microbial infection and are key components of the innate immune response. These are found among all classes of life ranging from prokaryotes to humans. In addition to the natural peptides, thousands of synthetic variants have been produced. CAMPs weaken the integrity of the bacterial inner and outer membranes and subsequently kill bacterial cells. On the other hand, bacteria have developed a number of mechanisms against CAMPs. These resistance mechanisms include decreased affinity to CAMPs by substitution of anionic cell surface constituents with cationic molecules; biosynthesis and crosslinking of cell envelope components; external trapping mechanisms that bind or neutralize the CAMPs by direct secretion of proteins, or the release of CAMPs binding molecules from the host cell surface; membrane efflux pumps; and production of peptidases.

Genes:
G3H79_26380: N-acetylmuramoyl-L-alanine amidase [K01448; EC 3.5.1.28]
G3H79_18025: peptidylprolyl isomerase [K03767; EC 5.2.1.8]
